Organism: Brettanomyces naardenensis. Proteins placed by automatic annotation (unreviewed entries).

Member: succinate-semialdehyde dehydrogenase (NAD(+)) (EC 1.2.1.24); succinate-semialdehyde dehydrogenase [NAD(P)(+)] (EC 1.2.1.16); succinate-semialdehyde dehydrogenase (NADP(+)) (EC 1.2.1.79). Genes: BRENAR_LOCUS4437 (A0A448YS21)
  succinate semialdehyde + NAD(+) + H2O = succinate + NADH + 2 H(+) [RHEA:13217]
  succinate semialdehyde + NADP(+) + H2O = succinate + NADPH + 2 H(+) [RHEA:13213]

Pathway: 4-aminobutanoate degradation (amino-acid degradation) in Brettanomyces naardenensis.
